RNA biosynthesis > RNA polymerase II-dependent transcription > transcription co-activation > MEDIATOR complex
Zoysia japonica ssp. nagirizaki, MapMan bin assignment (PLAZA 5.0)

Identifier: 15.3.4.4
Parent bin: RNA biosynthesis > RNA polymerase II-dependent transcription > transcription co-activation
Child terms with annotated genes: RNA biosynthesis > RNA polymerase II-dependent transcription > transcription co-activation > MEDIATOR complex > head module (15); RNA biosynthesis > RNA polymerase II-dependent transcription > transcription co-activation > MEDIATOR complex > middle module (10); RNA biosynthesis > RNA polymerase II-dependent transcription > transcription co-activation > MEDIATOR complex > tail module (11); RNA biosynthesis > RNA polymerase II-dependent transcription > transcription co-activation > MEDIATOR complex > regulatory kinase module (4); RNA biosynthesis > RNA polymerase II-dependent transcription > transcription co-activation > MEDIATOR complex > other components (2)

RNA biosynthesis > RNA polymerase II-dependent transcription > transcription co-activation > MEDIATOR complex > head module (15):
- Zjn_sc00024.1.g01100.1.sm.mkhc
- Zjn_sc00045.1.g02080.1.sm.mk
- Zjn_sc00018.1.g04360.1.sm.mkhc
- Zjn_sc00105.1.g01170.1.am.mkhc
- Zjn_sc00005.1.g06740.1.sm.mkhc
- Zjn_sc00049.1.g03930.1.sm.mkhc
- Zjn_sc00019.1.g03100.1.sm.mkhc
- Zjn_sc00092.1.g01760.1.sm.mkhc
- Zjn_sc00135.1.g00450.1.am.mkhc
- Zjn_sc00086.1.g02020.1.sm.mkhc
- Zjn_sc00006.1.g05240.1.sm.mk
- Zjn_sc00086.1.g02350.1.sm.mk
- Zjn_sc00045.1.g01650.1.am.mkhc
- Zjn_sc00090.1.g00780.1.sm.mkhc
- Zjn_sc00005.1.g08210.1.sm.mkhc

RNA biosynthesis > RNA polymerase II-dependent transcription > transcription co-activation > MEDIATOR complex > middle module (10):
Zjn_sc00004.1.g12540.1.am.mkhc, Zjn_sc00049.1.g03070.1.sm.mkhc, Zjn_sc00050.1.g00490.1.cf.mkhc, Zjn_sc00050.1.g01410.1.sm.mkhc, Zjn_sc00059.1.g00480.1.am.mk, Zjn_sc00063.1.g02750.1.sm.mkhc, Zjn_sc00071.1.g01450.1.am.mkhc, Zjn_sc00071.1.g01460.1.am.mk, Zjn_sc00122.1.g00210.1.sm.mk, Zjn_sc00122.1.g00900.1.am.mkhc

RNA biosynthesis > RNA polymerase II-dependent transcription > transcription co-activation > MEDIATOR complex > tail module (11):
Zjn_sc00035.1.g00670.1.sm.mkhc Zjn_sc00057.1.g00730.1.am.mk Zjn_sc00001.1.g00730.1.sm.mkhc Zjn_sc00071.1.g01700.1.am.mk Zjn_sc00075.1.g00530.1.sm.mkhc Zjn_sc00043.1.g02230.1.sm.mkhc Zjn_sc00030.1.g01170.1.sm.mkhc Zjn_sc00005.1.g09520.1.am.mk Zjn_sc00044.1.g04850.1.sm.mkhc Zjn_sc00085.1.g01140.1.sm.mkhc Zjn_sc00099.1.g00750.1.sm.mkhc

RNA biosynthesis > RNA polymerase II-dependent transcription > transcription co-activation > MEDIATOR complex > regulatory kinase module (4):
- Zjn_sc00003.1.g15250.1.sm.mkhc
- Zjn_sc00049.1.g00860.1.sm.mkhc
- Zjn_sc00059.1.g01900.1.sm.mkhc
- Zjn_sc00067.1.g03400.1.sm.mkhc

RNA biosynthesis > RNA polymerase II-dependent transcription > transcription co-activation > MEDIATOR complex > other components (2):
- Zjn_sc00044.1.g03450.1.am.mkhc
- Zjn_sc00050.1.g03170.1.sm.mkhc
